# External stimuli response > gravity > sensing and signalling > transcription factor (SHR)

Organism: Daucus carota
Source: MapMan bin assignment (PLAZA 5.0)

Genes assigned to this bin (3):
- DCAR_005468
- DCAR_010820
- DCAR_005632

Identifier: 26.3.1.4
Parent bin: External stimuli response > gravity > sensing and signalling
